Carotenoid biosynthesis - Owenweeksia hongkongensis
KEGG pathway oho00906
Organism: Owenweeksia hongkongensis (Prokaryotes > Bacteria > Bacteroidota > Owenweeksia)
Derived from the reference map by orthology, which does not show that the pathway is active here.
Class: Metabolism > Metabolism of terpenoids and polyketides

## Lycopene biosynthesis, geranylgeranyl-PP => lycopene (module M00097, complete in this genome)
1) Geranylgeranyl diphosphate => Prephytoene diphosphate. 2 Geranylgeranyl diphosphate <=> Diphosphate + Prephytoene diphosphate (R02065, EC 2.5.1.32). Catalysed by 15-cis-phytoene synthase: Oweho_3542.
2) Prephytoene diphosphate => 15-cis-Phytoene. Prephytoene diphosphate <=> Diphosphate + 15-cis-Phytoene (R04218, EC 2.5.1.32). Catalysed by 15-cis-phytoene synthase: Oweho_3542.
3) 15-cis-Phytoene => 15,9'-dicis-Phytofluene. Reaction R09653. No gene is listed for this step.
4) 15,9'-dicis-Phytofluene => 9,15,9'-tricis-zeta-Carotene. Reaction R09654. No gene is listed for this step.
5) 9,15,9'-tricis-zeta-Carotene => 9,9'-dicis-zeta-Carotene. Reaction R09655. No gene is listed for this step.
6) 9,9'-dicis-zeta-Carotene => 7,9,9'-tricis-Neurosporene. Reaction R09656. No gene is listed for this step.
7) 7,9,9'-tricis-Neurosporene => 7,9,7',9'-tetracis-Lycopene. Reaction R09658. No gene is listed for this step.
8) 7,9,7',9'-tetracis-Lycopene => Lycopene. Reaction R07512. No gene is listed for this step.
9) From the product of step 2: 15-cis-Phytoene => all-trans-Phytofluene. 15-cis-Phytoene + Acceptor <=> all-trans-Phytofluene + Reduced acceptor (R09692, EC 1.3.99.28, 1.3.99.29, 1.3.99.31). Catalysed by phytoene desaturase: Oweho_3541.
10) all-trans-Phytofluene => all-trans-zeta-Carotene. all-trans-Phytofluene + Acceptor <=> all-trans-zeta-Carotene + Reduced acceptor (R04787, EC 1.3.99.28, 1.3.99.29, 1.3.99.31). Catalysed by phytoene desaturase: Oweho_3541.
11) all-trans-zeta-Carotene => all-trans-Neurosporene. all-trans-zeta-Carotene + Reduced acceptor + Oxygen <=> all-trans-Neurosporene + 2 H2O + Acceptor (R04798, EC 1.3.99.26, 1.3.99.28, 1.3.99.31). Catalysed by phytoene desaturase: Oweho_3541.
12) all-trans-Neurosporene => Lycopene. all-trans-Neurosporene + Reduced acceptor + Oxygen <=> Lycopene + Acceptor + 2 H2O (R04800, EC 1.3.99.26, 1.3.99.31). Catalysed by phytoene desaturase: Oweho_3541.

## Zeaxanthin biosynthesis, lycopene => beta-carotene => zeaxanthin (module M01045, partly present)
1) Lycopene => gamma-Carotene. Reaction R05341. No gene is listed for this step.
2) gamma-Carotene => beta-Carotene. Reaction R03824. No gene is listed for this step.
3) beta-Carotene => beta-Cryptoxanthin. beta-Carotene + 2 Reduced ferredoxin + H+ + Oxygen <=> beta-Cryptoxanthin + 2 Oxidized ferredoxin + H2O (R07558, EC 1.14.15.24). Catalysed by beta-carotene 3-hydroxylase: Oweho_0789.
4) beta-Cryptoxanthin => Zeaxanthin. beta-Cryptoxanthin + 2 Reduced ferredoxin + H+ + Oxygen <=> Zeaxanthin + 2 Oxidized ferredoxin + H2O (R07559, EC 1.14.15.24). Catalysed by beta-carotene 3-hydroxylase: Oweho_0789.

## Further reactions
  4,4'-Diaponeurosporen-4-al => 4,4'-Diaponeurosporenic acid. 4,4'-Diaponeurosporen-4-al + Reduced acceptor + Oxygen <=> 4,4'-Diaponeurosporenic acid + Acceptor + H2O (R09728, EC 1.2.99.-). Catalysed by diapolycopene oxygenase: Oweho_0231.
  alpha-Carotene => Zeinoxanthin. alpha-Carotene + 2 Reduced ferredoxin + H+ + Oxygen <=> Zeinoxanthin + 2 Oxidized ferredoxin + H2O (R07530, EC 1.14.15.24). Catalysed by beta-carotene 3-hydroxylase: Oweho_0789.
  Canthaxanthin => Phoenicoxanthin. Canthaxanthin + 2 Reduced ferredoxin + H+ + Oxygen <=> Phoenicoxanthin + 2 Oxidized ferredoxin + H2O (R07568, EC 1.14.15.24). Catalysed by beta-carotene 3-hydroxylase: Oweho_0789.
  Phoenicoxanthin => Astaxanthin. Phoenicoxanthin + 2 Reduced ferredoxin + H+ + Oxygen <=> Astaxanthin + 2 Oxidized ferredoxin + H2O (R07572, EC 1.14.15.24). Catalysed by beta-carotene 3-hydroxylase: Oweho_0789.
  Prephytoene diphosphate => 15-cis-Phytoene. Prephytoene diphosphate <=> all-trans-Phytoene + Diphosphate (R07270, EC 2.5.1.32). Catalysed by 15-cis-phytoene synthase: Oweho_3542.
  4,4'-Diaponeurosporene => 4,4'-Diaponeurosporenic acid. 4,4'-Diaponeurosporene + 3 Reduced acceptor + 3 Oxygen <=> 4,4'-Diaponeurosporenic acid + 3 Acceptor + 4 H2O (R07654). Catalysed by diapolycopene oxygenase: Oweho_0231.
  4,4'-Diapolycopene => 4,4'-Diapolycopenedial. 4,4'-Diapolycopene + 4 Reduced acceptor + 4 Oxygen <=> 4,4'-Diapolycopenedial + 4 Acceptor + 6 H2O (R09671, EC 1.14.99.44). Catalysed by diapolycopene oxygenase: Oweho_0231.
  alpha-Cryptoxanthin => Lutein. alpha-Cryptoxanthin + 2 Reduced ferredoxin + H+ + Oxygen <=> Lutein + 2 Oxidized ferredoxin + H2O (R07851, EC 1.14.15.24). Catalysed by beta-carotene 3-hydroxylase: Oweho_0789.
  Echinenone => 3'-Hydroxyechinenone. Echinenone + 2 Reduced ferredoxin + H+ + Oxygen <=> 3'-Hydroxyechinenone + 2 Oxidized ferredoxin + H2O (R07561, EC 1.14.15.24). Catalysed by beta-carotene 3-hydroxylase: Oweho_0789.
  3'-Hydroxyechinenone => Adonixanthin. 3'-Hydroxyechinenone + 2 Reduced ferredoxin + H+ + Oxygen <=> Adonixanthin + 2 Oxidized ferredoxin + H2O (R07569, EC 1.14.15.24). Catalysed by beta-carotene 3-hydroxylase: Oweho_0789.
  Echinenone => 3-Hydroxyechinenone. Echinenone + 2 Reduced ferredoxin + H+ + Oxygen <=> 3-Hydroxyechinenone + 2 Oxidized ferredoxin + H2O (R07562, EC 1.14.15.24). Catalysed by beta-carotene 3-hydroxylase: Oweho_0789.
  3-Hydroxyechinenone => Adonixanthin. 3-Hydroxyechinenone + 2 Reduced ferredoxin + H+ + Oxygen <=> Adonixanthin + 2 Oxidized ferredoxin + H2O (R07570, EC 1.14.15.24). Catalysed by beta-carotene 3-hydroxylase: Oweho_0789.

## Compounds on the reference map, across all species
Geranylgeranyl diphosphate; trans,trans-Farnesyl diphosphate; beta-Carotene; Prephytoene diphosphate; Presqualene diphosphate; all-trans-Phytoene; all-trans-Phytofluene; 15-cis-Phytoene; all-trans-zeta-Carotene; all-trans-Neurosporene; Lycopene; alpha-Carotene; beta-Zeacarotene; gamma-Carotene; Abscisate; Zeaxanthin; Antheraxanthin; Astaxanthin; Canthaxanthin; Capsanthin; Capsorubin; delta-Carotene; Zeinoxanthin; beta-Cryptoxanthin; Echinenone; Lutein; Neoxanthin; Neurosporaxanthin; Torulene; Violaxanthin; Strigol; Phaseic acid; 9'-cis-Neoxanthin; 9-cis-Violaxanthin; Xanthoxin; Xanthoxic acid; Abscisic aldehyde; Abscisic alcohol; 8'-Hydroxyabscisate; 9,9'-dicis-zeta-Carotene; 7,9,7',9'-tetracis-Lycopene; 1'-Hydroxy-gamma-carotene; 1'-Hydroxytorulene; 1'-Hydroxy-gamma-carotene glucoside; 1'-Hydroxy-gamma-carotene glucoside ester; 3,4-Dehydrolycopene; 3,4-Dehydrorhodopin; Anhydrorhodovibrin; Rhodovibrin; Hydroxyspirilloxanthin; Spirilloxanthin; 2-Ketospirilloxanthin; 2,2'-Diketospirilloxanthin; 3,4-Dihydroanhydrorhodovibrin; 3',4'-Dihydrorhodovibrin; 3,4,3',4'-Tetrahydrospirilloxanthin; Chloroxanthin; 3,4-Dihydrospheroidene; Demethylspheroidene; Spheroidene; Hydroxyspheroidene; Spheroidenone; Hydroxyspheroidenone; Chlorobactene; Hydroxychlorobactene; Hydroxychlorobactene glucoside; Hydroxychlorobactene glucoside ester; (2'S)-Deoxymyxol 2'-(2,4-di-O-methyl-alpha-L-fucoside); (3R,2'S)-Myxol 2'-(2,4-di-O-methyl-alpha-L-fucoside); (2'S)-Deoxymyxol 2'-alpha-L-fucoside; (3R,2'S)-Myxol 2'-alpha-L-fucoside; (3S,2'S)-4-Ketomyxol 2'-alpha-L-fucoside; Isorenieratene; 3'-Hydroxyechinenone; 3-Hydroxyechinenone; Phoenicoxanthin; Adonixanthin; Zeaxanthin diglucoside; Abscisic acid glucose ester; Dihydrophaseic acid; alpha-Cryptoxanthin; Thermocryptoxanthin; Thermozeaxanthin; Thermobiszeaxanthin; 4,4'-Diapophytoene; 4,4'-Diaponeurosporene; 4,4'-Diaponeurosporenic acid; Glucosyl-4,4'-diaponeurosporenoate; Staphyloxanthin; Rhodopinal; Rhodopinal glucoside; (2S,2'S)-Oscillol; (2S,2'S)-Oscillol 2,2'-di(alpha-L-fucoside); epsilon-Carotene; R.g.-Keto I; R.g.-Keto III; Thiothece-474; Okenone; Caloxanthin; Nostoxanthin; 7,8-Dihydro-beta-carotene; beta-Isorenieratene; Astaxanthin diester; Strigolactone ABC-rings; 5-Deoxystrigol; 7,9,9'-tricis-Neurosporene; 9,15,9'-tricis-zeta-Carotene; 15,9'-dicis-Phytofluene; 1-Hydroxy-1,2-dihydrolycopene; 4,4'-Diapolycopene; 4,4'-Diapolycopenedial; 4'-Apo-beta,psi-caroten-4'-al; 9-cis-beta-Carotene; 9-cis-10'-Apo-beta-carotenal; Carlactone; 4,4'-Diapolycopene-4,4'-dioate; Dihydroisopentenyldehydrorhodopin; Isopentenyldehydrorhodopin; Dihydrobisanhydrobacterioruberin; 1'-Hydroxy-1',2'-dihydro-beta,psi-caroten-4'-one; Bisanhydrobacterioruberin; Monoanhydrobacterioruberin; Bacterioruberin

## Modules complete in this genome
  Lycopene biosynthesis, geranylgeranyl-PP => lycopene (M00097)

## Related pathways
  Terpenoid backbone biosynthesis
